# Pentose and glucuronate interconversions - Methylococcus mesophilus
KEGG pathway mmeo00040
Organism: Methylococcus mesophilus (Prokaryotes > Bacteria > other Gammaproteobacteria > Methylococcus)
Derived from the reference map by orthology, which does not show that the pathway is active here.
Class: Metabolism > Carbohydrate metabolism

## Reactions
  UDP-glucose <=> UDP-glucuronate. UDP-glucose + H2O + 2 NAD+ <=> UDP-glucuronate + 2 NADH + 2 H+ (R00286, EC 1.1.1.22). Catalysed by UDPglucose 6-dehydrogenase: OOT43_08145.
  D-Glucose 1-phosphate => UDP-glucose. UTP + D-Glucose 1-phosphate <=> Diphosphate + UDP-glucose (R00289, EC 2.7.7.9). Catalysed by UTP--glucose-1-phosphate uridylyltransferase: galU (OOT43_03885), galU (OOT43_19600).
  D-Ribulose 5-phosphate <=> D-Xylulose 5-phosphate (R01529, EC 5.1.3.1). Catalysed by ribulose-phosphate 3-epimerase: rpe (OOT43_15960).
